One subsystem of AGORA2 Staphylococcus succinus subsp succinus DSM 14617, a genome-scale metabolic model of Staphylococcus succinus subsp succinus DSM 14617, version 2.01: 8 reactions and 11 genes.

- Formate + Nicotinamide adenine dinucleotide -> Carbon dioxide + Nicotinamide adenine dinucleotide - reduced in the cytosol. Formate Dehydrogenase (EC 1.2.1.2), encoded by AA913_RS00575 or AA913_RS00470.
- Oxidized ferredoxin + 2 L-glutamate <-> 2-Oxoglutarate + Reduced ferredoxin + L-glutamine in the cytosol. glu-L[c]:ferredoxin oxidoreductase (transaminating) (EC 1.4.7.1), encoded by AA913_RS01265.
- glyoxylate + Water + Nicotinamide adenine dinucleotide -> 2 proton + Nicotinamide adenine dinucleotide - reduced + oxalate(2-) in the cytosol. Glyoxylate Oxidase, encoded by AA913_RS12640 or AA913_RS11500 or AA913_RS10240 or AA913_RS12700.
- glyoxylate + proton + Nicotinamide adenine dinucleotide - reduced -> glycolate + Nicotinamide adenine dinucleotide in the cytosol. Glycolate dehydrogenase (NAD) (EC 1.1.1.26), encoded by (AA913_RS00550 or AA913_RS08850) and (AA913_RS00550 or AA913_RS08850).
- glyoxylate + proton + Nicotinamide adenine dinucleotide phosphate - reduced -> glycolate + Nicotinamide adenine dinucleotide phosphate in the cytosol. Glycolate Dehydrogenase (NADP) (EC 1.1.1.79), encoded by (AA913_RS00550 or AA913_RS08850) and (AA913_RS00550 or AA913_RS08850).
- 2-phosphonatoglycolate(3-) + Water -> glycolate + hydrogenphosphate in the cytosol. Phosphoglycolate Phosphatase (EC 3.1.3.18), encoded by AA913_RS00655.
- 2-Hydroxy-3-oxopropanoate + proton + Nicotinamide adenine dinucleotide - reduced -> D-glycerate + Nicotinamide adenine dinucleotide in the cytosol. tartronate semialdehyde reductase irreversible, encoded by AA913_RS12775.
- 2-Hydroxy-3-oxopropanoate + proton + Nicotinamide adenine dinucleotide phosphate - reduced <-> D-glycerate + Nicotinamide adenine dinucleotide phosphate in the cytosol. tartronate semialdehyde reductase, NADP (EC 1.1.1.60), encoded by AA913_RS12775.

Subsystem: Glyoxylate and dicarboxylate metabolism